# Degradation of flavonoids - Lonsdalea populi
KEGG pathway lpop00946
Organism: Lonsdalea populi (Prokaryotes > Bacteria > Enterobacteria > Lonsdalea)
Genes are placed on KEGG's reference pathway by orthology. The organism may not use every step.
Class: Metabolism > Biosynthesis of other secondary metabolites

[Reactions]
  Daidzin => Daidzein. Daidzin + H2O <=> Daidzein + beta-D-Glucose (R13051, EC 3.2.1.21). Catalysed by beta-glucosidase: bglX (I6N93_09705).
  Genistin => Genistein. Genistin + H2O <=> Genistein + beta-D-Glucose (R13052, EC 3.2.1.21). Catalysed by beta-glucosidase: bglX.
  Isoquercitrin => Quercetin. Isoquercitrin + H2O <=> Quercetin + beta-D-Glucose (R13065, EC 3.2.1.21). Catalysed by beta-glucosidase: bglX.
  Naringenin 7-O-beta-D-glucoside => Naringenin. Naringenin 7-O-beta-D-glucoside + H2O <=> Naringenin + beta-D-Glucose (R13081, EC 3.2.1.21). Catalysed by beta-glucosidase: bglX.
